CDP-diacylglycerol biosynthesis in Fusarium longipes

Class: Phospholipid metabolism. Proteins placed by automatic annotation (unreviewed entries).

Sub-pathway: CDP-diacylglycerol from sn-glycerol 3-phosphate
Step 3 of 3: phosphatidate cytidylyltransferase (EC 2.7.7.41). Genes: FLONG3_1660 (A0A395T6P1)
  a 1,2-diacyl-sn-glycero-3-phosphate + CTP + H(+) = a CDP-1,2-diacyl-sn-glycerol + diphosphate [RHEA:16229]

Not placed at a step:
Other members. Genes: FLONG3_5827 (A0A395SRQ9)
